Organism: Sphingomonas dokdonensis. Proteins placed by automatic annotation (unreviewed entries).

Sub-pathway: dimethylallyl diphosphate from (2E)-4-hydroxy-3-methylbutenyl diphosphate
Step 1 of 1: 4-hydroxy-3-methylbut-2-enyl diphosphate reductase (EC 1.17.7.4). Genes: ispH (SPDO_04110, A0A245ZUW9)
  isopentenyl diphosphate + 2 oxidized [2Fe-2S]-[ferredoxin] + H2O = (2E)-4-hydroxy-3-methylbut-2-enyl diphosphate + 2 reduced [2Fe-2S]-[ferredoxin] + 2 H(+) [RHEA:24488]
  dimethylallyl diphosphate + 2 oxidized [2Fe-2S]-[ferredoxin] + H2O = (2E)-4-hydroxy-3-methylbut-2-enyl diphosphate + 2 reduced [2Fe-2S]-[ferredoxin] + 2 H(+) [RHEA:24825]

Pathway: dimethylallyl diphosphate biosynthesis (isoprenoid biosynthesis) in Sphingomonas dokdonensis.
